CRISPR-Cas system in Acidiphilium multivorum AIU301

Genome GCF_000202835.1 (Alphaproteobacteria); 1 of 46 orthologous groups present.

- Csa3, CRISPR-associated protein Csa3, CARF domain (COG3415): ACMV_RS10055 (WP_013639723.1, 128 aa), ACMV_RS18830 (WP_013635109.1, 125 aa), ACMV_RS19665 (WP_085947335.1, 315 aa)
Not found in this genome: Cas3 (COG1203), Csm5 (COG1332), Cmr4 (COG1336), Csm3 (COG1337), Cas2 (COG1343), Cas10 (COG1353), Cmr1 (COG1367), Csm2 (COG1421), Cas4 (COG1468), Csx1 (COG1517), Cas1 (COG1518), Csm4 (COG1567), Cas6 (COG1583), Cmr6 (COG1604), Cas5 (COG1688), Cmr3 (COG1769), Cas7 (COG1857), Cas3 (COG2254), Cmr5 (COG3337), Cas9 (COG3513), Cas7 (COG3649), Csm6 (COG4006), Cas4 (COG4343), Cas6a (COG5551), Cas10d (COG5930), Cas12a (COG5931), Cas3f (COG5932), Cas5f (COG5933), Cas6e (COG5934), Cas6f (COG5935), Cas7f (COG5936), Cas8a4 (COG5937), Cas8b1 (COG5938), Cas8b2 (COG5939), Cas8b3 (COG5940), Cas8c (COG5941), Cas8e (COG5942), Cas8f (COG5943), Cas8g1 (COG5944), Csb1gr7 (COG5945), Csb5gr5 (COG5946), Csc1gr5 (COG5947), Csc2gr7 (COG5948), Cse2gr11 (COG5949), Csx10gr5 (COG5950)
